Galactose metabolism in Glaesserella australis

Class: Carbohydrate metabolism. Proteins placed by automatic annotation (unreviewed entries).

Member: galactokinase (EC 2.7.1.6). Genes: galK (C5N92_09180, A0A328BX45)
  alpha-D-galactose + ATP = alpha-D-galactose 1-phosphate + ADP + H(+) [RHEA:13553]
Member: UDP-glucose--hexose-1-phosphate uridylyltransferase (EC 2.7.7.12). Genes: C5N92_09185 (A0A328BUR5)
  alpha-D-galactose 1-phosphate + UDP-alpha-D-glucose = alpha-D-glucose 1-phosphate + UDP-alpha-D-galactose [RHEA:13989]
Member: UDP-glucose 4-epimerase (EC 5.1.3.2). Genes: galE (C5N92_09265, A0A328C0R2)
  UDP-alpha-D-glucose = UDP-alpha-D-galactose [RHEA:22168]
